One subsystem of 1944633.3 (emmamglass/ProbioticsAndWomensHealth), a genome-scale metabolic model of Ornithinibacillus massiliensis: 30 reactions and 34 genes.
The model file names no subsystems; reactions are grouped by the subsystem or pathway that their identifiers have in BiGG, VMH, KEGG or MetaCyc, so a group may be only a fragment of its pathway.
Identifiers like fpr:FP2_02770 are KEGG genes, often of other species, which seem to stand in for this genome's matching genes.

- S-Adenosyl-L-methionine + Cobalt-precorrin 5B <=> S-Adenosyl-homocysteine + Cobalt-precorrin 6 + H+ in the cytosol. S-Adenosyl-L-Methionine:Cobalt-Precorrin-5B (C1)-Methyltransferase (EC 2.1.1.195), encoded by fpr:FP2_02770 or fpra:CG447_11805 or pth:PTH_0951.
- Precorrin 3B + S-Adenosyl-L-methionine <=> Precorrin 4 + S-Adenosyl-homocysteine + 2 H+ in the cytosol. S-Adenosyl-L-methionine:precorrin-3B C17-methyltransferase (EC 2.1.1.131), encoded by fnc:HMPREF0946_00417.
- Cobalt-precorrin 3 + S-Adenosyl-L-methionine <=> Cobalt-precorrin 4 + S-Adenosyl-homocysteine + H+ in the cytosol. precorrin-3B C17-methyltransferase (EC 2.1.1.131), encoded by fnc:HMPREF0946_00417.
- Precorrin 5 + H2O + S-Adenosyl-L-methionine <=> Precorrin 6A + S-Adenosyl-homocysteine + Acetate + 2 H+ in the cytosol. Precorrin 5 <=> Precorrin 6X (EC 2.1.1.152), encoded by mbry:B1812_16085.
- Cobinamide + ATP <=> Triphosphate + Adenosyl cobinamide in the cytosol. ATP:cobinamide Cobeta-adenosyltransferase (EC 2.5.1.17), encoded by vne:CFK40_18540 or ssab:SSABA_v1c00830.
- Cob(I)yrinate diamide + ATP <=> Adenosyl cobyrinate diamide + Triphosphate in the cytosol. ATP:cob(I)yrinic acid-a,c-diamide Cobeta-adenosyltransferase (EC 2.5.1.17), encoded by vne:CFK40_18540 or ssab:SSABA_v1c00830.
- Cbl + ATP <=> Calomide + Triphosphate in the cytosol. Atp:Cob(I)Alamin Co-Beta-Adenosyltransferase (EC 2.5.1.17), encoded by vne:CFK40_18540 or ssab:SSABA_v1c00830.
- 1-Aminopropan-2-ol + Adenosylcobyric acid <=> H2O + Adenosyl cobinamide in the cytosol. adenosylcobinamide amidohydrolase (EC 3.5.1.90), encoded by sesp:BN6_28070.
- GTP + Adenosyl cobinamide <=> Adenosyl cobinamide phosphate + GDP + H+ in the cytosol. rxn04413 (EC 2.7.1.156), encoded by adg:Adeg_1704.
- GTP + Adenosyl cobinamide phosphate <=> Adenosylcobinamide-GDP + PPi in the cytosol. Adenosyl cobinamide phosphate guanyltransferase (EC 2.7.7.62), encoded by adg:Adeg_1704.
- Adenosyl cobinamide + ATP <=> Adenosyl cobinamide phosphate + ADP + H+ in the cytosol. Adenosyl cobinamide kinase (EC 2.7.1.156), encoded by adg:Adeg_1704.
- L-Glutamate1-semialdehyde <=> 5-Aminolevulinate in the cytosol. (S)-4-Amino-5-oxopentanoate 4,5-aminomutase (EC 5.4.3.8), encoded by ocn:CUC15_05490 or ocn:CUC15_11995 or lbi:LEPBI_I2033.
- 2 5-Aminolevulinate => 2 H2O + H+ + Porphobilinogen in the cytosol. 5-Aminolevulinate hydro-lyase(adding 5-aminolevulinate and (EC 4.2.1.24), encoded by vir:X953_09100.
- 4 Porphobilinogen + H2O => Hydroxymethylbilane + 4 NH3 in the cytosol. (4-[2-carboxyethyl]-3-[carboxymethyl]pyrrol-2-yl)methyltransferase (hydrolysing) (EC 2.5.1.61, 4.3.1.8), encoded by oih:OB2068.
- Hydroxymethylbilane <=> UroporphyrinogenIII + H2O in the cytosol. Hydroxymethylbilane hydro-lyase(cyclizing) (EC 4.2.1.75), encoded by vir:X953_09095 or ial:IALB_0540.
- 4 H+ + UroporphyrinogenIII => 4 CO2 + CoproporphyrinogenIII in the cytosol. Uroporphyrinogen Iii Decarboxylase (EC 4.1.1.37), encoded by vir:X953_05235.
- CoproporphyrinogenIII + 2 S-Adenosyl-L-methionine <=> 2 L-Methionine + ProtoporphyrinogenIX + 2 5'-Deoxyadenosine + 2 CO2 in the cytosol. Coproporphyrinogen-Iii:S-Adenosyl-L-Methionine Oxidoreductase(Decarboxylating) (EC 1.3.98.3, 1.3.99.22), encoded by bsu:BSU25500 or csr:Cspa_c34350.
- 3 O2 + 2 ProtoporphyrinogenIX <=> 6 H2O + 2 Protoporphyrin in the cytosol. Protoporphyrinogen Oxidase (Ppox) (EC 1.3.3.4), encoded by vhl:BME96_04415.
- Protoporphyrin + Fe2+ <=> Heme + 2 H+ in the cytosol. FCLT (EC 4.99.1.1), encoded by aaci:ASQ49_08020 or vir:X953_05240.
- H2O + Heme + Farnesyldiphosphate <=> hemeO + PPi + H+ in the cytosol. Heme O Biosynthesis (EC 2.5.1.-), encoded by pnp:IJ22_14440.
- Mg + H2O + ATP + Protoporphyrin <=> Mg-protoporphyrin IX + ADP + Phosphate + 3 H+ in the cytosol. Magnesium-protoporphyrin IX chelatase (EC 6.6.1.1), encoded by mka:MK0192.
- Precorrin 2 + NAD <=> NADH + 2 H+ + Sirohydrochlorin in the cytosol. S-Adenosyl-L-methionine:uroporphyrin-III C-methyltransferase (EC 1.3.1.76), encoded by vir:X953_11810.
- Sirohydrochlorin + Fe2+ <=> Siroheme + 2 H+ in the cytosol. Sirohydrochlorin Ferrochelatase (EC 4.99.1.4), encoded by vir:X953_11810.
- Co2+ + Sirohydrochlorin <=> Cobalt-precorrin 2 + 2 H+ in the cytosol. Anaerobic Cobalt Chelatase (EC 4.99.1.3), encoded by kal:KALB_1452.
- Dimethylbenzimidazole + Nicotinate ribonucleotide <=> H+ + Niacin + alpha-Ribazole 5'-phosphate in the cytosol. CobT (EC 2.4.2.21), encoded by bpsa:BBU_1201 or bpl:BURPS1106A_1037.
- alpha-Ribazole 5'-phosphate + H2O => alpha-Ribazole + Phosphate in the cytosol. alpha-ribazole 5-phosphate phosphatase (EC 3.1.3.73), encoded by req:REQ_28750 or nbr:O3I_011020 or mick:B1A86_00004680.
- O2 + 4 H+ + 4 Fe2+ <=> 4 fe3 + 2 H2O in the cytosol. Ferroxidase, Iron Ii:Oxygen Oxidoreductase (EC 1.16.3.1), encoded by sgy:Sgly_3071.
- Protochlorophyllide + H2O + ATP + H+ <=> Chlorophyllide + ADP + Phosphate in the cytosol. Atp-Dependent Ferredoxin:Protochlorophyllide-A 7,8-Oxidoreductase (EC 1.18.-.-, 1.3.7.7), encoded by amv:ACMV_18990.
- UroporphyrinogenI + 4 H+ => CoproporphyrinogenI + 4 CO2 in the cytosol. RXN-10642 (EC 4.1.1.37), encoded by vir:X953_05235.
- 2 Bilirubin + O2 => 2 Biliverdin + 2 H2O in the cytosol. Bilirubin:oxygen oxidoreductase (EC 1.3.3.5), encoded by pue:FV140_01735.

Genes: fpr:FP2_02770, fpra:CG447_11805, pth:PTH_0951, vne:CFK40_18540, ssab:SSABA_v1c00830, bsu:BSU25500, csr:Cspa_c34350, sesp:BN6_28070, aaci:ASQ49_08020, vir:X953_05240, ocn:CUC15_05490, ocn:CUC15_11995, lbi:LEPBI_I2033, oih:OB2068, vir:X953_11810, fnc:HMPREF0946_00417, req:REQ_28750, nbr:O3I_011020, mick:B1A86_00004680, mbry:B1812_16085, pnp:IJ22_14440, kal:KALB_1452, mka:MK0192, bpsa:BBU_1201, bpl:BURPS1106A_1037, vir:X953_09095, ial:IALB_0540, sgy:Sgly_3071, amv:ACMV_18990, vir:X953_09100, vhl:BME96_04415, vir:X953_05235, adg:Adeg_1704, pue:FV140_01735

Subsystem: Porphyrin and chlorophyll metabolism